Carbon fixation pathways in prokaryotes - Corynebacterium lactis
KEGG pathway clw00720
Organism: Corynebacterium lactis (Prokaryotes > Bacteria > Actinomycetota > Corynebacterium)
Genes are placed on KEGG's reference pathway by orthology. The organism may not use every step.
Class: Metabolism > Energy metabolism

Carbon fixation is an important pathway for autotrophs living in various environments. Plants and cyanobacteria fix CO2 as organic compounds using solar energy mainly by the reductive pentose phosphate cycle (also called Calvin cycle, Calvin-Benson cycle, or Calvin-Benson-Bassham cycle). There are, at least, five additional carbon fixation pathways known to exist in autotrophic bacteria and archaea, which differ in reducing compounds, energy source, and oxygen sensitivity of enzymes. (i) The reductive citric acid cycle (Arnon-Buchanan cycle) is found in microaerophiles and anaerobes, such as green sulfur bacteria. In one complete turn of this cycle, four molecules of CO2 are fixed by the enzymes that are sensitive to oxygen, resulting in the production of one molecule of oxaloacetate, which is itself an intermediate of the cycle. (ii) The reductive acetyl-CoA pathway (Wood-Ljungdahl pathway) is found in strictly anaerobic bacteria and archaea (Proteobacteria, Planctomycetes, Spirochaetes, and Euryarchaeota), some of which are methane-forming. A bifunctional enzyme, carbon monoxide dehydrogenase/acetyl-CoA synthase, catalyzes the reactions from CO2 to CO and from CO2 to a methyl group, and then to generate acetyl-CoA. (iii) The 3-hydroxypropionate bicycle is found in some green non-sulphur bacteria of the family Chloroflexaceae. In one complete turn of this bicycle, three molecules of bicarbonate are converted into one molecule of pyruvate. In addition, this bicycle provides the secondary benefit of useful intermediates for biosynthesis: acetyl-CoA, glyoxylate, and succinyl-CoA. (iv) The hydroxypropionate-hydroxybutyrate cycle is found in aerobic Crenarchaeota, Acidianus, Metallosphaera, and Sulfolobales. Some of the intermediates and the carboxylation reactions are the same as in the 3-hydroxypropionate bicycle. One complete turn of this cycle generates two molecules of acetyl-CoA, one of which is reutilized in the the cycle and the other is removed for cell material biosynthesis. (v) The dicarboxylate-hydroxybutyrate cycle was named after its intermediates: succinate (a kind of dicarboxylate) and hydroxybutyrate. This cycle has been found only in Ignicoccus hospitals, a strictly anaerobic hyperthermophilic archaea. Recent genome study suggests that this cycle may exist in Desulfurococcales (to which Ignicoccus belongs) and Thermoproteales (a taxon close to the origin of archaea). The first half of the cycle, from acetyl-CoA to succinate-CoA, corresponds to the reductive citric acid cycle and the latter half of the cycle, from succinate-CoA to two molecules of acetyl-CoA, corresponds to the hydroxypropionate-hydroxybutyrate cycle.

## Phosphate acetyltransferase-acetate kinase pathway, acetyl-CoA => acetate (module M00579, complete in this genome)
(1) Acetyl-CoA <=> Acetyl phosphate. Acetyl-CoA + Orthophosphate <=> CoA + Acetyl phosphate (R00230, EC 2.3.1.8). Catalysed by phosphate acetyltransferase: CLAC_11065.
(2) Acetyl phosphate <=> Acetate. ATP + Acetate <=> ADP + Acetyl phosphate (R00315, EC 2.7.2.1). Catalysed by acetate kinase: CLAC_11060.

## Further reactions
(S)-Methylmalonyl-CoA => (R)-Methylmalonyl-CoA. (R)-Methylmalonyl-CoA <=> (S)-Methylmalonyl-CoA (R02765, EC 5.1.99.1). Catalysed by methylmalonyl-CoA/ethylmalonyl-CoA epimerase: CLAC_04620.
(R)-Methylmalonyl-CoA <=> Succinyl-CoA (R00833, EC 5.4.99.2). Catalysed by methylmalonyl-CoA mutase: CLAC_06365, CLAC_06370.
Succinate <=> Fumarate. Quinone + Succinate <=> Hydroquinone + Fumarate (R02164, EC 1.3.5.1). Catalysed by succinate dehydrogenase flavoprotein subunit: sdhA (CLAC_01300); succinate dehydrogenase iron-sulfur subunit: CLAC_01305; succinate dehydrogenase cytochrome b subunit: CLAC_01295.
Fumarate <=> (S)-Malate. (S)-Malate <=> Fumarate + H2O (R01082, EC 4.2.1.2). Catalysed by fumarate hydratase, class II: CLAC_08800.
Acetoacetyl-CoA => Acetyl-CoA. 2 Acetyl-CoA <=> CoA + Acetoacetyl-CoA (R00238, EC 2.3.1.9). Catalysed by acetyl-CoA C-acetyltransferase: CLAC_10390, CLAC_02660, CLAC_11660.
Acetyl-CoA => Pyruvate. 2 Reduced ferredoxin + Acetyl-CoA + CO2 + 2 H+ <=> 2 Oxidized ferredoxin + Pyruvate + CoA (R01196, EC 1.2.7.1). Catalysed by pyruvate ferredoxin oxidoreductase alpha subunit: porA (CLAC_04050); pyruvate ferredoxin oxidoreductase beta subunit: CLAC_04055; pyruvate ferredoxin oxidoreductase gamma subunit: CLAC_04045.
Phosphoenolpyruvate => Oxaloacetate. Orthophosphate + Oxaloacetate <=> H2O + Phosphoenolpyruvate + CO2 (R00345, EC 4.1.1.31). Catalysed by phosphoenolpyruvate carboxylase: CLAC_06165.
Oxaloacetate => (S)-Malate. (S)-Malate + NAD+ <=> Oxaloacetate + NADH + H+ (R00342, EC 1.1.1.37). Catalysed by malate dehydrogenase: CLAC_03650.
2-Oxoglutarate => Isocitrate. Isocitrate + NADP+ <=> 2-Oxoglutarate + CO2 + NADPH + H+ (R00267, EC 1.1.1.42). Catalysed by isocitrate dehydrogenase: CLAC_02450.
Isocitrate => cis-Aconitate. Isocitrate <=> cis-Aconitate + H2O (R01900, EC 4.2.1.3). Catalysed by aconitate hydratase: CLAC_06300.
cis-Aconitate => Citrate. Citrate <=> cis-Aconitate + H2O (R01325, EC 4.2.1.3). Catalysed by aconitate hydratase: CLAC_06300.
10-Formyltetrahydrofolate => 5,10-Methenyltetrahydrofolate. 5,10-Methenyltetrahydrofolate + H2O <=> 10-Formyltetrahydrofolate + H+ (R01655, EC 3.5.4.9). Catalysed by methylenetetrahydrofolate dehydrogenase (NADP+) / methenyltetrahydrofolate cyclohydrolase: CLAC_02420.
5,10-Methenyltetrahydrofolate => 5,10-Methylenetetrahydrofolate. 5,10-Methylenetetrahydrofolate + NADP+ <=> 5,10-Methenyltetrahydrofolate + NADPH (R01220, EC 1.5.1.5). Catalysed by methylenetetrahydrofolate dehydrogenase (NADP+) / methenyltetrahydrofolate cyclohydrolase: CLAC_02420.
5,10-Methylenetetrahydrofolate => 5-Methyltetrahydrofolate. 5-Methyltetrahydrofolate + NAD+ <=> 5,10-Methylenetetrahydrofolate + NADH + H+ (R07168, EC 1.5.1.54). Catalysed by methylenetetrahydrofolate reductase (NADH): CLAC_07930.
Acetate => Acetyl-CoA. ATP + Acetate + CoA <=> AMP + Diphosphate + Acetyl-CoA (R00235, EC 6.2.1.1). Catalysed by acetyl-CoA synthetase: CLAC_11365.

## Modules complete in this genome
Phosphate acetyltransferase-acetate kinase pathway, acetyl-CoA => acetate (M00579)
